Organism: Parapedobacter luteus. Proteins placed by automatic annotation (unreviewed entries).

Member: glutathione gamma-glutamate hydrolase (EC 3.4.19.13); gamma-glutamyltransferase (EC 2.3.2.2). Genes: SAMN05660226_01094 (A0A1T5AVI3)
  glutathione + H2O = L-cysteinylglycine + L-glutamate [RHEA:28807]
  an N-terminal (5-L-glutamyl)-[peptide] + an alpha-amino acid = 5-L-glutamyl amino acid + an N-terminal L-alpha-aminoacyl-[peptide] [RHEA:23904]
  an S-substituted glutathione + H2O = an S-substituted L-cysteinylglycine + L-glutamate [RHEA:59468]

Pathway: glutathione metabolism (sulfur metabolism) in Parapedobacter luteus.
